Valine, leucine and isoleucine degradation - Enterobacter pseudoroggenkampii
KEGG pathway epu00280
Organism: Enterobacter pseudoroggenkampii (Prokaryotes > Bacteria > Enterobacteria > Enterobacter)
Derived from the reference map by orthology, which does not show that the pathway is active here.
Class: Metabolism > Amino acid metabolism

[Reactions]
L-Leucine <=> 4-Methyl-2-oxopentanoate. L-Leucine + 2-Oxoglutarate <=> 4-Methyl-2-oxopentanoate + L-Glutamate (R01090, EC 2.6.1.42). Catalysed by branched-chain amino acid aminotransferase: ilvE (QVH39_22465).
Enzyme N6-(dihydrolipoyl)lysine => Enzyme N6-(lipoyl)lysine. Enzyme N6-(dihydrolipoyl)lysine + NAD+ <=> Enzyme N6-(lipoyl)lysine + NADH + H+ (R07618, EC 1.8.1.4). Catalysed by dihydrolipoyl dehydrogenase: lpdA (QVH39_03695).
2-Methylbut-2-enoyl-CoA => (2S,3S)-3-Hydroxy-2-methylbutanoyl-CoA. (2S,3S)-3-Hydroxy-2-methylbutanoyl-CoA <=> 2-Methylbut-2-enoyl-CoA + H2O (R04204, EC 4.2.1.17). Catalysed by enoyl-CoA hydratase: paaF (QVH39_10620); 3-hydroxyacyl-CoA dehydrogenase / enoyl-CoA hydratase / 3-hydroxybutyryl-CoA epimerase: fadJ (QVH39_16385); 3-hydroxyacyl-CoA dehydrogenase / enoyl-CoA hydratase / 3-hydroxybutyryl-CoA epimerase / enoyl-CoA isomerase: fadB (QVH39_22125).
(2S,3S)-3-Hydroxy-2-methylbutanoyl-CoA <=> 2-Methylacetoacetyl-CoA. (2S,3S)-3-Hydroxy-2-methylbutanoyl-CoA + NAD+ <=> 2-Methylacetoacetyl-CoA + NADH + H+ (R04203, EC 1.1.1.35). Catalysed by 3-hydroxyacyl-CoA dehydrogenase / enoyl-CoA hydratase / 3-hydroxybutyryl-CoA epimerase: fadJ; 3-hydroxyacyl-CoA dehydrogenase / enoyl-CoA hydratase / 3-hydroxybutyryl-CoA epimerase / enoyl-CoA isomerase: fadB.
2-Methylacetoacetyl-CoA => Propanoyl-CoA + Acetyl-CoA. Propanoyl-CoA + Acetyl-CoA <=> CoA + 2-Methylacetoacetyl-CoA (R00927, EC 2.3.1.16). Catalysed by acetyl-CoA acyltransferase: fadI (QVH39_16390), fadA (QVH39_22130).
Acetyl-CoA <=> Acetoacetyl-CoA. 2 Acetyl-CoA <=> CoA + Acetoacetyl-CoA (R00238, EC 2.3.1.16, 2.3.1.9). Catalysed by acetyl-CoA C-acetyltransferase: QVH39_18920, QVH39_09395; acetyl-CoA acyltransferase: fadI, fadA.
2-Methylprop-2-enoyl-CoA => (S)-3-Hydroxyisobutyryl-CoA. 2-Methylprop-2-enoyl-CoA + H2O <=> (S)-3-Hydroxyisobutyryl-CoA (R04224, EC 4.2.1.17). Catalysed by enoyl-CoA hydratase: paaF; 3-hydroxyacyl-CoA dehydrogenase / enoyl-CoA hydratase / 3-hydroxybutyryl-CoA epimerase: fadJ; 3-hydroxyacyl-CoA dehydrogenase / enoyl-CoA hydratase / 3-hydroxybutyryl-CoA epimerase / enoyl-CoA isomerase: fadB.
(S)-Methylmalonate semialdehyde => Methylmalonate. (S)-Methylmalonate semialdehyde + NAD+ + H2O <=> Methylmalonate + NADH + H+ (R03869, EC 1.2.1.3). Catalysed by aldehyde dehydrogenase (NAD+): QVH39_02780.
3-Methylcrotonyl-CoA <=> 3-Hydroxyisovaleryl-CoA. 3-Hydroxyisovaleryl-CoA <=> 3-Methylcrotonyl-CoA + H2O (R04137, EC 4.2.1.17). Catalysed by enoyl-CoA hydratase: paaF; 3-hydroxyacyl-CoA dehydrogenase / enoyl-CoA hydratase / 3-hydroxybutyryl-CoA epimerase: fadJ; 3-hydroxyacyl-CoA dehydrogenase / enoyl-CoA hydratase / 3-hydroxybutyryl-CoA epimerase / enoyl-CoA isomerase: fadB.
Acetoacetate <=> Acetoacetyl-CoA. Succinyl-CoA + Acetoacetate <=> Succinate + Acetoacetyl-CoA (R00410, EC 2.8.3.5). Catalysed by 3-oxoacid CoA-transferase subunit A: QVH39_09405; 3-oxoacid CoA-transferase subunit B: QVH39_09400.
L-Valine <=> 3-Methyl-2-oxobutanoic acid. L-Valine + 2-Oxoglutarate <=> 3-Methyl-2-oxobutanoic acid + L-Glutamate (R01214, EC 2.6.1.42). Catalysed by branched-chain amino acid aminotransferase: ilvE.
2-Methyl-3-oxopropanoate => Propanoyl-CoA. 2-Methyl-3-oxopropanoate + CoA + NAD+ <=> Propanoyl-CoA + CO2 + NADH + H+ (R00922, EC 1.2.1.27). Catalysed by malonate-semialdehyde dehydrogenase (acetylating) / methylmalonate-semialdehyde dehydrogenase: QVH39_17155.
L-Isoleucine <=> (S)-3-Methyl-2-oxopentanoic acid. L-Isoleucine + 2-Oxoglutarate <=> (S)-3-Methyl-2-oxopentanoic acid + L-Glutamate (R02199, EC 2.6.1.42). Catalysed by branched-chain amino acid aminotransferase: ilvE.
